Type III secretion system in alpha proteobacterium HIMB5

Genome GCA_000299095.1 (Alphaproteobacteria); 1 of 37 orthologous groups present.

- MltE, Lytic murein transglycosylase or regulatory protein (may contain LysM/invasin domain), includes type III secretion system proteins IagB/IpgF/YsaH (COG0741): HIMB5_00007200 (AFS47478.1, 754 aa)
Not found in this genome: FlgN (COG3418), LcrH (COG6021), LcrQ (COG6030), SctA (COG6009), SctB (COG6010), SctD (COG6011), SctE (COG5613), SctF (COG6012), SctG (COG3126), SctI (COG6013), SctJ (COG4669), SctK (COG6014), SctL (COG1317), SctN (COG1157), SctO (COG6015), SctP (COG6016), SctQ (COG1886), SctR (COG4790), SctS (COG4794), SctT (COG4791), SctU (COG4792), SctV (COG4789), SctW (COG6017), SycN (COG6023), TyeA (COG6024), YlqH (COG2257), YopE (COG6025), YopH (COG5599), YopM (COG4886), YopP (COG6026), YopR (COG6028), YopT (COG6029), YscB (COG6020), YscE (COG6019), YscG (COG6018), YscX (COG6022)
